AGORA2 Yersinia pseudotuberculosis IP 31758: Sphingolipid metabolism
Organism: Yersinia pseudotuberculosis IP 31758
8 reactions and 10 genes.

1. N-Acetyl-D-galactosaminyl-(N-acetylneuraminyl)-D-galactosyl-D-glucosylceramide Hydrolase (AGAGGCERH)
   N-Acetyl-D-galactosaminyl-1,4-beta-N-acetylneuraminyl-2,3-alpha-D- galactosyl-1,4-beta-D-glucosylceramide + Water ⇌ N-acetylneuraminate + GA2  (cytosol)
   Genes: YPSIP31758_RS04015 or WP_012104454.1 or YPSIP31758_RS16295

2. (N-Acetylneuraminyl)-D-galactosyl-D-glucosylceramide hydrolase (DGALGCH)
   beta-D-Galactosyl-1,4-beta-D-glucosylceramide + N-acetylneuraminate ⇌ alpha-N-acetylneuraminosyl-(2->3)-beta-D-galactosyl-(1->4)-beta-D-glucosylceramide(1-) + Water  (cytosol)
   Genes: YPSIP31758_RS04015 or WP_012104454.1 or YPSIP31758_RS16295

3. beta-D-Galactosyl-1,4-beta-D-glucosylceramide galactohydrolase (BGBGCGH)
   beta-D-Galactosyl-1,4-beta-D-glucosylceramide + Water ⇌ D-Galactose + D-glucosyl-N-acylsphingosine  (cytosol)
   Genes: YPSIP31758_RS05935 or EL213_RS04380 [WP_002209897.1] or WP_012104994.1 or YPSIP31758_RS09480

4. beta-D-Galactosyl-1,4-beta-D-glucosylceramide galactohydrolase (BGSLGCGH)
   beta-D-Galactosyl-1,4-beta-D-glucosylceramide + Water ⇌ beta D-Galactose + D-glucosyl-N-acylsphingosine  (cytosol)
   Genes: YPSIP31758_RS05935 or EL213_RS04380 [WP_002209897.1] or WP_012104994.1 or YPSIP31758_RS09480

5. Sphingomyelin Phosphodiesterase (HMR_0795), EC 3.1.4.12
   Water + sphingomyelin betaine → choline phosphate(1-) + N-acylsphingosine + proton  (cytosol)
   Genes: WP_012105747.1 or YPSIP31758_RS19510

6. S-Adenosyl-L-Methionine:Phosphodimethylethanolamine N-Methyltransferase (r0789), EC 2.1.1.103
   Phosphodimethylethanolamine + S-Adenosyl-L-methionine ⇌ S-Adenosyl-L-homocysteine + choline phosphate(1-)  (cytosol)
   Genes: hemX [WP_002211463.1]

7. S-Adenosyl-L-Methionine:Methylethanolamine Phosphate N-Methyltransferase (r0788), EC 2.1.1.103
   N-methylethanolaminium phosphate(1-) + S-Adenosyl-L-methionine ⇌ Phosphodimethylethanolamine + S-Adenosyl-L-homocysteine + 2 proton  (cytosol)
   Genes: hemX [WP_002211463.1]

8. Sialidase, Cytosol (Neu2) (NEU21)
   N-acetylneuraminosyl-D-galactosyl-N-acetyl-D-galactosaminyl-(N-acetylneuraminosyl)-D-galactosyl-D-glucosylceramide dianion + Water → N-acetylneuraminate + ganglioside GM1  (cytosol)
   Genes: YPSIP31758_RS04015 or WP_012104454.1 or YPSIP31758_RS16295

Genes: YPSIP31758_RS04015, WP_012104454.1, YPSIP31758_RS16295, YPSIP31758_RS05935, EL213_RS04380, WP_012104994.1, YPSIP31758_RS09480, WP_012105747.1, YPSIP31758_RS19510, hemX